Galactose metabolism in Dasyornis broadbenti

Class: Carbohydrate metabolism. Proteins placed by automatic annotation (unreviewed entries).

Member: aldose 1-epimerase (EC 5.1.3.3). Genes: Galm (DASBRO_R12821, A0A7K6ICS4)
  alpha-D-glucose = beta-D-glucose [RHEA:10264]
  alpha-D-galactose = beta-D-galactose [RHEA:28675]
Member: UDP-glucose--hexose-1-phosphate uridylyltransferase (EC 2.7.7.12). Genes: Galt (DASBRO_R04560, A0A7K6HX38)
  alpha-D-galactose 1-phosphate + UDP-alpha-D-glucose = alpha-D-glucose 1-phosphate + UDP-alpha-D-galactose [RHEA:13989]
Member: UDP-glucose 4-epimerase (EC 5.1.3.2); UDP-N-acetylglucosamine 4-epimerase (EC 5.1.3.7). Genes: Gale (DASBRO_R09336, A0A7K6HUF5)
  UDP-alpha-D-glucose = UDP-alpha-D-galactose [RHEA:22168]
  UDP-N-acetyl-alpha-D-glucosamine = UDP-N-acetyl-alpha-D-galactosamine [RHEA:20517]
